MapMan bin: Lipid metabolism > lipid trafficking > endoplasmic reticulum-plastid lipid transfer > phospholipid transverse translocation
Species: Acer truncatum
Database: MapMan bin assignment (PLAZA 5.0)
Identifier: 5.8.2.1
Parent bin: Lipid metabolism > lipid trafficking > endoplasmic reticulum-plastid lipid transfer
Child terms with annotated genes: Lipid metabolism > lipid trafficking > endoplasmic reticulum-plastid lipid transfer > phospholipid transverse translocation > ALA-ALIS flippase complex (15); Lipid metabolism > lipid trafficking > endoplasmic reticulum-plastid lipid transfer > phospholipid transverse translocation > phospholipid scramblase (1)

Lipid metabolism > lipid trafficking > endoplasmic reticulum-plastid lipid transfer > phospholipid transverse translocation > ALA-ALIS flippase complex (15):
Atru.chr1.3789 Atru.chr1.56 Atru.chr10.1108 Atru.chr11.1430 Atru.chr11.1892 Atru.chr11.1893 Atru.chr11.1909 Atru.chr12.1181 Atru.chr12.1703 Atru.chr5.2788 Atru.chr6.2311_Atru.chr6.2312 Atru.chr6.2885 Atru.chr6.2947 Atru.chr7.1995 Atru.chr9.704

Lipid metabolism > lipid trafficking > endoplasmic reticulum-plastid lipid transfer > phospholipid transverse translocation > phospholipid scramblase (1):
- Atru.chr12.2008
